alpha-Linolenic acid metabolism - Mycobacterium adipatum
KEGG pathway madi00592
Organism: Mycobacterium adipatum (Prokaryotes > Bacteria > Actinomycetota > Mycobacterium)
Derived from the reference map by orthology, which does not show that the pathway is active here.
Only part of this genome's gene assignments is listed here.
Class: Metabolism > Lipid metabolism

[Reactions]
  OPC8-CoA => trans-2-Enoyl-OPC8-CoA. OPC8-CoA + FAD <=> trans-2-Enoyl-OPC8-CoA + FADH2 (R07888, EC 1.3.3.6). Catalysed by acyl-CoA oxidase: A7U43_12870.
  3-Oxo-OPC8-CoA => OPC6-CoA. OPC6-CoA + Acetyl-CoA <=> CoA + 3-Oxo-OPC8-CoA (R07891, EC 2.3.1.16). Catalysed by acetyl-CoA acyltransferase: A7U43_02185, A7U43_06775, A7U43_06890, A7U43_09070, A7U43_09515, A7U43_11270, A7U43_17940, A7U43_19190.
  OPC6-CoA => trans-2-Enoyl-OPC6-CoA. OPC6-CoA + FAD <=> trans-2-Enoyl-OPC6-CoA + FADH2 (R07892, EC 1.3.3.6). Catalysed by acyl-CoA oxidase: A7U43_12870.
  3-Oxo-OPC6-CoA => OPC4-CoA. OPC4-CoA + Acetyl-CoA <=> CoA + 3-Oxo-OPC6-CoA (R07895, EC 2.3.1.16). Catalysed by acetyl-CoA acyltransferase: A7U43_02185, A7U43_06775, A7U43_06890, A7U43_09070, A7U43_09515, A7U43_11270, A7U43_17940, A7U43_19190.
  OPC4-CoA => trans-2-Enoyl-OPC4-CoA. OPC4-CoA + FAD <=> trans-2-Enoyl-OPC4-CoA + FADH2 (R07896, EC 1.3.3.6). Catalysed by acyl-CoA oxidase: A7U43_12870.
  3-Oxo-OPC4-CoA => (+)-7-Isojasmonic acid CoA. (+)-7-Isojasmonic acid CoA + Acetyl-CoA <=> CoA + 3-Oxo-OPC4-CoA (R07899, EC 2.3.1.16). Catalysed by acetyl-CoA acyltransferase: A7U43_02185, A7U43_06775, A7U43_06890, A7U43_09070, A7U43_09515, A7U43_11270, A7U43_17940, A7U43_19190.
